EMBL GEMs Desulfomicrobium escambiense DSM 10707: Membrane Metabolism
Organism: Desulfomicrobium escambiense DSM 10707
3 reactions and 1 gene.
The model file names no subsystems; reactions are grouped by the subsystem or pathway that their identifiers have in BiGG, VMH, KEGG or MetaCyc, so a group may be only a fragment of its pathway.

reaction | equation | compartment | EC | gene rule | PMID
FACOALPREPH | ATP + CoA + Phthiocerol precursor -> AMP + Diphosphate + Phthiocerol precursor bound coenzyme A | cytosol | - | - | -
PREPTTA | Acyl carrier protein + Phthiocerol precursor bound coenzyme A <-> CoA + Phthiocerol precursor bound ACP | cytosol | - | - | -
PREPHACPH | H2O + Phthiocerol precursor bound ACP -> Acyl carrier protein + H+ + Phthiocerol precursor | cytosol | - | WP_084435353.1 | -